# Sphingolipid metabolism - Manihot esculenta (cassava)
KEGG pathway mesc00600
Organism: Manihot esculenta (cassava) (Eukaryotes > Plants > Eudicots > Spurge family)
Derived from the reference map by orthology, which does not show that the pathway is active here.
Class: Metabolism > Lipid metabolism

[Sphingosine biosynthesis (module M00099, complete in this genome)]
(1) Palmitoyl-CoA => 3-Dehydrosphinganine. Palmitoyl-CoA + L-Serine <=> 3-Dehydrosphinganine + CoA + CO2 (R01281, EC 2.3.1.50). Catalysed by serine palmitoyltransferase: 110617109, 110628203, 110614140, 110599639.
(2) 3-Dehydrosphinganine => Sphinganine. Sphinganine + NADP+ <=> 3-Dehydrosphinganine + NADPH + H+ (R02978, EC 1.1.1.102). Catalysed by 3-dehydrosphinganine reductase: 110621145.
(3) Sphinganine => Dihydroceramide. Reaction R06517. No gene is listed for this step.
(4) Dihydroceramide => N-Acylsphingosine. Dihydroceramide + 2 Ferrocytochrome b5 + Oxygen + 2 H+ <=> N-Acylsphingosine + 2 Ferricytochrome b5 + 2 H2O (R06519, EC 1.14.19.17). Catalysed by sphingolipid 4-desaturase/C4-monooxygenase: 110605395, 110603435.
(5) N-Acylsphingosine => Sphingosine. N-Acylsphingosine + H2O <=> Fatty acid + Sphingosine (R01494, EC 3.5.1.23). Catalysed by neutral ceramidase: 110615099, 110617466, 110609247.

[Sphingosine degradation (module M00100, complete in this genome)]
(1) Sphingosine => Sphingosine 1-phosphate. Sphingosine + ATP <=> Sphingosine 1-phosphate + ADP (R01926, EC 2.7.1.91). Catalysed by sphingosine kinase: 110604172.
(2) Sphingosine 1-phosphate => Ethanolamine phosphate. Sphingosine 1-phosphate <=> Ethanolamine phosphate + Hexadecenal (R06516, EC 4.1.2.27). Catalysed by sphinganine-1-phosphate aldolase: 110628453.

[Further reactions]
Dihydroceramide => Sphinganine. Dihydroceramide + H2O <=> Fatty acid + Sphinganine (R06518, EC 3.5.1.23). Catalysed by dihydroceramidase: 110600781, 110610254; neutral ceramidase: 110615099, 110617466, 110609247.
Sphinganine => Sphinganine 1-phosphate. ATP + Sphinganine <=> ADP + Sphinganine 1-phosphate (R02976, EC 2.7.1.91). Catalysed by sphingosine kinase: 110604172.
Sphinganine 1-phosphate => Ethanolamine phosphate. Sphinganine 1-phosphate <=> Ethanolamine phosphate + Hexadecanal (R02464, EC 4.1.2.27). Catalysed by sphinganine-1-phosphate aldolase: 110628453.
Sphinganine => Phytosphingosine. Sphinganine + 2 Ferrocytochrome b5 + Oxygen + 2 H+ <=> Phytosphingosine + 2 Ferricytochrome b5 + H2O (R06525, EC 1.14.18.5). Catalysed by sphinganine C4-monooxygenase: 110604036, 110608482, 110616289, 110605868.
Phytoceramide => Phytosphingosine. Phytoceramide + H2O <=> Fatty acid + Phytosphingosine (R06528, EC 3.5.1.23). Catalysed by neutral ceramidase: 110615099, 110617466, 110609247.
Dihydroceramide => Phytoceramide. Dihydroceramide + 2 Ferrocytochrome b5 + Oxygen + 2 H+ <=> Phytoceramide + 2 Ferricytochrome b5 + H2O (R06526, EC 1.14.18.5). Catalysed by sphinganine C4-monooxygenase: 110604036, 110608482, 110616289, 110605868.
N-Acylsphingosine => Ceramide 1-phosphate. ATP + N-Acylsphingosine <=> ADP + Ceramide 1-phosphate (R01495, EC 2.7.1.138). Catalysed by ceramide kinase: 110616788.
Digalactosylceramide => Galactosylceramide. Digalactosylceramide + H2O <=> Galactosylceramide + D-Galactose (R04019, EC 3.2.1.22). Catalysed by alpha-galactosidase: 110614055, 110603372, 110619340, 110624914, 110628129.
Glucosylceramide => N-Acylsphingosine. Glucosylceramide + H2O <=> D-Glucose + N-Acylsphingosine (R01498, EC 3.2.1.45). Catalysed by non-lysosomal glucosylceramidase: 110624925, 110609058, 110602457, 110611264.
Lactosylceramide => Glucosylceramide. Lactosylceramide + H2O <=> Glucosylceramide + D-Galactose (R03355, EC 3.2.1.23). Catalysed by beta-galactosidase: 110612900; beta-galactosidase: 110625516.
Gangliotriaosylceramide-II3 sulfate => Lactosylceramide sulfate. Gangliotriaosylceramide-II3 sulfate + H2O <=> Lactosylceramide sulfate + N-Acetyl-D-galactosamine (R12963, EC 3.2.1.52). Catalysed by hexosaminidase: 110624535, 110623660, 110628351, 110624779.
Globoside => alpha-D-Galactosyl-(1->4)-beta-D-galactosyl-(1->4)-beta-D-glucosyl-(1<->1)-ceramide. alpha-D-Galactosyl-(1->4)-beta-D-galactosyl-(1->4)-beta-D-glucosyl-(1<->1)-ceramide + N-Acetyl-D-galactosamine <=> Globoside + H2O (R04184, EC 3.2.1.52). Catalysed by hexosaminidase: 110624535, 110623660, 110628351, 110624779.
alpha-D-Galactosyl-(1->4)-beta-D-galactosyl-(1->4)-beta-D-glucosyl-(1<->1)-ceramide => Lactosylceramide. alpha-D-Galactosyl-(1->4)-beta-D-galactosyl-(1->4)-beta-D-glucosyl-(1<->1)-ceramide + H2O <=> D-Galactose + Lactosylceramide (R03618, EC 3.2.1.22). Catalysed by alpha-galactosidase: 110614055, 110603372, 110619340, 110624914, 110628129.
D-Galactosyl-N-acetyl-D-galactosaminyl-(N-acetylneuraminyl)-D-galactosyl-D-glucosylceramide => N-Acetyl-D-galactosaminyl-(N-acetylneuraminyl)-D-galactosyl-D-glucosylceramide. D-Galactosyl-N-acetyl-D-galactosaminyl-(N-acetylneuraminyl)-D-galactosyl-D-glucosylceramide + H2O <=> N-Acetyl-D-galactosaminyl-(N-acetylneuraminyl)-D-galactosyl-D-glucosylceramide + D-Galactose (R04633, EC 3.2.1.23). Catalysed by beta-galactosidase: 110625516.
N-Acetyl-D-galactosaminyl-(N-acetylneuraminyl)-D-galactosyl-D-glucosylceramide => GM3. N-Acetyl-D-galactosaminyl-(N-acetylneuraminyl)-D-galactosyl-D-glucosylceramide + H2O <=> GM3 + N-Acetyl-D-galactosamine (R04586, EC 3.2.1.52). Catalysed by hexosaminidase: 110624535, 110623660, 110628351, 110624779.
GA1 => GA2. GA1 + H2O <=> GA2 + D-Galactose (R05112, EC 3.2.1.23). Catalysed by beta-galactosidase: 110625516.
GA2 => Lactosylceramide. GA2 + H2O <=> Lactosylceramide + N-Acetyl-D-galactosamine (R03492, EC 3.2.1.52). Catalysed by hexosaminidase: 110624535, 110623660, 110628351, 110624779.
D-Glucosylsphingosine => Sphingosine. D-Glucosylsphingosine + H2O <=> D-Glucose + Sphingosine (R13178, EC 3.2.1.45). Catalysed by non-lysosomal glucosylceramidase: 110624925, 110609058, 110602457, 110611264.

[Other genes on the map]
110623395: prosaposin [K12382]
110620201: proactivator polypeptide-like 1 [K12382]

[Modules complete in this genome]
Sphingosine biosynthesis (M00099)
Sphingosine degradation (M00100)
Ceramide biosynthesis (M00094)
